Organism: Desulfococcus multivorans DSM 2059. Proteins placed by automatic annotation (unreviewed entries).

Sub-pathway: UDP-alpha-D-glucuronate from UDP-alpha-D-glucose
Step 1 of 1: UDP-glucose 6-dehydrogenase (EC 1.1.1.22). Genes: dsmv_0741 (S7TGV4), dsmv_3472 (S7UP12)
  UDP-alpha-D-glucose + 2 NAD(+) + H2O = UDP-alpha-D-glucuronate + 2 NADH + 3 H(+) [RHEA:23596]

Pathway: UDP-alpha-D-glucuronate biosynthesis (nucleotide-sugar biosynthesis) in Desulfococcus multivorans DSM 2059.
